Pathway: Streptomycin biosynthesis - Desulfovibrio sp. G11
KEGG pathway def00521
Organism: Desulfovibrio sp. G11 (Prokaryotes > Bacteria > Thermodesulfobacteriota > Desulfovibrio)
Genes are placed on KEGG's reference pathway by orthology. The organism may not use every step.
Class: Metabolism > Biosynthesis of other secondary metabolites

## dTDP-L-Rha biosynthesis, Glc-1P => dTDP-L-Rha (module M00793, complete in this genome)
Step 1: D-Glucose 1-phosphate => dTDP-glucose. dTTP + D-Glucose 1-phosphate <=> Diphosphate + dTDP-glucose (R02328, EC 2.7.7.24). Catalysed by glucose-1-phosphate thymidylyltransferase: rfbA (CNY67_11635).
Step 2: dTDP-glucose => dTDP-4-oxo-6-deoxy-D-glucose. dTDP-glucose <=> dTDP-4-oxo-6-deoxy-D-glucose + H2O (R06513, EC 4.2.1.46). Catalysed by dTDP-glucose 4,6-dehydratase: rfbB (CNY67_11640).
Step 3: dTDP-4-oxo-6-deoxy-D-glucose <=> dTDP-4-dehydro-beta-L-rhamnose (R06514, EC 5.1.3.13). Catalysed by dTDP-4-dehydrorhamnose 3,5-epimerase: CNY67_09805, rfbC (CNY67_11630).
Step 4: dTDP-4-dehydro-beta-L-rhamnose => dTDP-L-rhamnose. dTDP-L-rhamnose + NADP+ <=> dTDP-4-dehydro-beta-L-rhamnose + NADPH + H+ (R02777, EC 1.1.1.133). Catalysed by dTDP-4-dehydrorhamnose reductase: rfbD (CNY67_07090).

## Further reactions
D-Glucose 1-phosphate <=> D-Glucose 6-phosphate (R08639, EC 5.4.2.2). Catalysed by phosphoglucomutase: CNY67_07810.
1D-myo-Inositol 3-phosphate => myo-Inositol. 1D-myo-Inositol 3-phosphate + H2O <=> myo-Inositol + Orthophosphate (R01187, EC 3.1.3.25). Catalysed by myo-inositol-1(or 4)-monophosphatase: CNY67_07995.
D-Glucose => D-Glucose 6-phosphate. ATP + D-Glucose <=> ADP + D-Glucose 6-phosphate (R00299, EC 2.7.1.2). Catalysed by glucokinase: CNY67_09110.

## Modules complete in this genome
dTDP-L-Rha biosynthesis, Glc-1P => dTDP-L-Rha (M00793)
